C5-Branched dibasic acid metabolism - Scrofimicrobium appendicitidis
KEGG pathway sapp00660
Organism: Scrofimicrobium appendicitidis (Prokaryotes > Bacteria > Actinomycetota > Scrofimicrobium)
Genes are placed on KEGG's reference pathway by orthology. The organism may not use every step.
Only part of this genome's gene assignments is listed here.
Class: Metabolism > Carbohydrate metabolism

[Reactions]
- (R)-2-Methylmalate <=> 2-Methylmaleate. (R)-2-Methylmalate <=> 2-Methylmaleate + H2O (R03896, EC 4.2.1.35). Catalysed by 3-isopropylmalate/(R)-2-methylmalate dehydratase large subunit: leuC (SAC06_03700); 3-isopropylmalate/(R)-2-methylmalate dehydratase small subunit: leuD (SAC06_03705).
- 2-Methylmaleate <=> D-erythro-3-Methylmalate. 2-Methylmaleate + H2O <=> D-erythro-3-Methylmalate (R03898, EC 4.2.1.35). Catalysed by 3-isopropylmalate/(R)-2-methylmalate dehydratase large subunit: leuC; 3-isopropylmalate/(R)-2-methylmalate dehydratase small subunit: leuD.
- Pyruvate => (S)-2-Acetolactate. (S)-2-Acetolactate + CO2 <=> 2 Pyruvate (R00226, EC 2.2.1.6). Catalysed by acetolactate synthase I/III small subunit: ilvN (SAC06_07705).
- Itaconate <=> Itaconyl-CoA. ATP + Itaconate + CoA <=> ADP + Orthophosphate + Itaconyl-CoA (R02404, EC 6.2.1.5). Catalysed by succinyl-CoA synthetase alpha subunit: sucD (SAC06_08825); succinyl-CoA synthetase beta subunit: sucC (SAC06_08830).
